Organism: Erigeron canadensis
Source: MapMan bin assignment (PLAZA 5.0)

Genes assigned to this bin (1):
- ECA246G0301

MapMan bin: Protein biosynthesis > translation initiation > Pre-Initiation Complex (PIC) module > eIF3 mRNA-to-PIC binding complex > component eIF3l
Identifier: 17.4.1.3.12
Parent bin: Protein biosynthesis > translation initiation > Pre-Initiation Complex (PIC) module > eIF3 mRNA-to-PIC binding complex
